# Propanoate metabolism - Pusillibacter faecalis
KEGG pathway pfaa00640
Organism: Pusillibacter faecalis (Prokaryotes > Bacteria > Clostridia > Pusillibacter)
The steps and any description are KEGG's general ones. This genome's genes are matched to them by orthology.
Class: Metabolism > Carbohydrate metabolism

Reactions:
* Propanoyl-CoA <=> Propenoyl-CoA. Electron-transferring flavoprotein + Propanoyl-CoA <=> Reduced electron-transferring flavoprotein + Propenoyl-CoA (R04432, EC 1.3.8.1). Catalysed by butyryl-CoA dehydrogenase: bcd (MM59RIKEN_00780), bcd2_1 (MM59RIKEN_01430), bcd2_2 (MM59RIKEN_32600).
* 3-Oxopropanoate => Acetyl-CoA. 3-Oxopropanoate + CoA + NAD+ <=> Acetyl-CoA + CO2 + NADH + H+ (R00705, EC 1.2.1.18, 1.2.1.27). Catalysed by malonate-semialdehyde dehydrogenase (acetylating) / methylmalonate-semialdehyde dehydrogenase: MM59RIKEN_16120.
* 3-Oxopropanoate => Acetyl-CoA. 3-Oxopropanoate + CoA + NADP+ <=> Acetyl-CoA + CO2 + NADPH + H+ (R00706, EC 1.2.1.18). Catalysed by malonate-semialdehyde dehydrogenase (acetylating) / methylmalonate-semialdehyde dehydrogenase: MM59RIKEN_16120.
* Propanoate <=> Propanoyl-CoA. ATP + Propanoate + CoA <=> ADP + Orthophosphate + Propanoyl-CoA (R00920, EC 6.2.1.13). Catalysed by acetate---CoA ligase (ADP-forming) subunit beta: MM59RIKEN_15760.
* Propanoyl-CoA => 2-Oxobutanoate. 2 Oxidized ferredoxin + 2-Oxobutanoate + CoA <=> 2 Reduced ferredoxin + Propanoyl-CoA + CO2 + 2 H+ (R01199, EC 1.2.7.1). Catalysed by pyruvate ferredoxin oxidoreductase alpha subunit: MM59RIKEN_21470, MM59RIKEN_27520; pyruvate ferredoxin oxidoreductase beta subunit: MM59RIKEN_21480, MM59RIKEN_27510; pyruvate ferredoxin oxidoreductase delta subunit: porD (MM59RIKEN_27530); pyruvate ferredoxin oxidoreductase gamma subunit: MM59RIKEN_15750, MM59RIKEN_21460, MM59RIKEN_27540.
* Propanoyl phosphate <=> Propanoyl-CoA. Propanoyl-CoA + Orthophosphate <=> Propanoyl phosphate + CoA (R00921, EC 2.3.1.8). Catalysed by phosphate acetyltransferase: eutD (MM59RIKEN_17150); putative phosphotransacetylase: MM59RIKEN_03840.
* Enzyme N6-(dihydrolipoyl)lysine => Enzyme N6-(lipoyl)lysine. Enzyme N6-(dihydrolipoyl)lysine + NAD+ <=> Enzyme N6-(lipoyl)lysine + NADH + H+ (R07618, EC 1.8.1.4). Catalysed by dihydrolipoyl dehydrogenase: MM59RIKEN_04730, acoL_1 (MM59RIKEN_15270), acoL_2 (MM59RIKEN_27910).
* Propanoate <=> Propanoyl-CoA. Acetyl-CoA + Propanoate <=> Acetate + Propanoyl-CoA (R00928, EC 2.8.3.1). Catalysed by propionate CoA-transferase: MM59RIKEN_01330.
* Propanoate <=> Propanoyl phosphate. ATP + Propanoate <=> ADP + Propanoyl phosphate (R01353, EC 2.7.2.1). Catalysed by acetate kinase: MM59RIKEN_06430.
* Acetyl-CoA => Malonyl-CoA. ATP + Acetyl-CoA + HCO3- <=> ADP + Orthophosphate + Malonyl-CoA (R00742, EC 6.4.1.2). Catalysed by acetyl-CoA carboxylase, biotin carboxylase subunit: accC (MM59RIKEN_20930); acetyl-CoA carboxylase carboxyl transferase subunit alpha: accA (MM59RIKEN_20950); acetyl-CoA carboxylase carboxyl transferase subunit beta: accD (MM59RIKEN_20940); acetyl-CoA carboxylase biotin carboxyl carrier protein: accB (MM59RIKEN_20920).
* (S)-Methylmalonate semialdehyde => Propanoyl-CoA. (S)-Methylmalonate semialdehyde + CoA + NAD+ <=> Propanoyl-CoA + CO2 + NADH + H+ (R00935, EC 1.2.1.27). Catalysed by malonate-semialdehyde dehydrogenase (acetylating) / methylmalonate-semialdehyde dehydrogenase: MM59RIKEN_16120.
* Glycerone phosphate => Methylglyoxal. Glycerone phosphate <=> Methylglyoxal + Orthophosphate (R01016, EC 4.2.3.3). Catalysed by methylglyoxal synthase: mgsA (MM59RIKEN_14460).
* (S)-Lactate <=> Lactoyl-CoA. Lactoyl-CoA + Propanoate <=> (S)-Lactate + Propanoyl-CoA (R01449, EC 2.8.3.1). Catalysed by propionate CoA-transferase: MM59RIKEN_01330.

Compounds on the reference map, across all species:
Acetyl-CoA; Succinate; Thiamin diphosphate; Malonyl-CoA; Succinyl-CoA; beta-Alanine; Propanoyl-CoA; 2-Oxobutanoate; Glycerone phosphate; Propanoate; (S)-Lactate; 3-Oxopropanoate; (S)-Lactaldehyde; Propanal; Acrylic acid; Methylglyoxal; Propane-1,2-diol; (S)-Methylmalonyl-CoA; Propynoate; Lactoyl-CoA; Propenoyl-CoA; 3-Hydroxypropanoate; (R)-Methylmalonyl-CoA; Methylmalonate; 2-Methylcitrate; beta-Alanyl-CoA; Propanoyl phosphate; (Z)-But-2-ene-1,2,3-tricarboxylate; (2S,3R)-3-Hydroxybutane-1,2,3-tricarboxylate; Hydroxyacetone; 3-Hydroxypropionyl-CoA; Propane-1-ol; Propionyladenylate; 2-Hydroxybutanoic acid; 3-Oxopropionyl-CoA; (S)-Methylmalonate semialdehyde; Enzyme N6-(lipoyl)lysine; Enzyme N6-(dihydrolipoyl)lysine; 2-(alpha-Hydroxypropyl)thiamine diphosphate; Enzyme N6-(S-propyldihydrolipoyl)lysine; 2-Methyl-trans-aconitate

Related pathways:
* Glycolysis / Gluconeogenesis; Citrate cycle (TCA cycle); Glycine, serine and threonine metabolism; Cysteine and methionine metabolism; Valine, leucine and isoleucine degradation; beta-Alanine metabolism; Pyruvate metabolism; C5-Branched dibasic acid metabolism; Pantothenate and CoA biosynthesis
